Organism: Fusobacterium polymorphum. Proteins placed by automatic annotation (unreviewed entries).

Member: galactokinase (EC 2.7.1.6). Genes: galK (CBG50_10955, A0A1Z3CJC0)
  alpha-D-galactose + ATP = alpha-D-galactose 1-phosphate + ADP + H(+) [RHEA:13553]
Member: UDP-glucose--hexose-1-phosphate uridylyltransferase (EC 2.7.7.12). Genes: galT (CBG50_10965, A0A1Z3CJB9)
  alpha-D-galactose 1-phosphate + UDP-alpha-D-glucose = alpha-D-glucose 1-phosphate + UDP-alpha-D-galactose [RHEA:13989]
Member: UDP-glucose 4-epimerase (EC 5.1.3.2). Genes: galE (CBG50_10970, A0A246EH79)
  UDP-alpha-D-glucose = UDP-alpha-D-galactose [RHEA:22168]

Pathway: galactose metabolism (carbohydrate metabolism) in Fusobacterium polymorphum.
